# Motor proteins - Eriocheir sinensis (Chinese mitten crab)
KEGG pathway esn04814
Organism: Eriocheir sinensis (Chinese mitten crab) (Eukaryotes > Animals > other Arthropods > Crustaceans)
Derived from the reference map by orthology, which does not show that the pathway is active here.
Class: Cellular Processes > Cell motility

## Genes
- Dhc64C (126988243): dynein heavy chain, cytoplasmic-like isoform X1 [K10413]
- btv (126995596): cytoplasmic dynein 2 heavy chain 1-like [K10414]
- 126980582: cytoplasmic dynein 1 intermediate chain-like [K10415]
- Dlic (126981717): cytoplasmic dynein 1 light intermediate chain 2-like isoform X1 [K10416]
- 127006175: cytoplasmic dynein 2 light intermediate chain 1-like [K10417]
- 126983714: dynein light chain 1, cytoplasmic isoform X1 [K10418]
- 126993477: dynein light chain roadblock-type 2-like [K10419]
- 127005624: dynein light chain roadblock-type 2-like [K10419]
- Dlc90F (127000901): dynein light chain Tctex-type 1-like [K10420]
- Dhc93AB (126981306): dynein beta chain, ciliary-like [K10408]
- 126994712: dynein axonemal heavy chain 7-like [K10408]
- Dhc1 (126995905): dynein axonemal heavy chain 5-like isoform X1 [K10408]
- 126996277: dynein axonemal heavy chain 5-like [K10408]
- 126998752: dynein axonemal heavy chain 3-like isoform X1 [K10408]
- 126999464: dynein axonemal heavy chain 2-like [K10408]
- 127005513: dynein axonemal heavy chain 7-like [K10408]
- 126991060: dynein axonemal intermediate chain 1-like isoform X1 [K10409]
- 127001528: dynein axonemal intermediate chain 1-like [K10409]
- 127008307: dynein axonemal intermediate chain 1-like isoform X1 [K10409]
- Dnai2 (127000987): dynein axonemal intermediate chain 2-like [K11143]
- 126999328: dynein axonemal intermediate chain 4-like isoform X1 [K24723]
- 127005724: 33 kDa inner dynein arm light chain, axonemal-like [K10410]
- 127006855: axonemal dynein light intermediate polypeptide 1-like [K10410]
- ODA-Dnal1 (126985085): dynein axonemal light chain 1-like [K10411]
- 126983184: dynein axonemal light chain 4-like [K10412]
- 126982751: dynactin subunit 1-like isoform X1 [K04648]
- DCTN2-p50 (127007324): dynactin subunit 2-like [K10424]
- 127003802: uncharacterized protein LOC127003802 [K10425]
- 127003805: uncharacterized protein LOC127003805 [K10425]
- DCTN4-p62 (127009370): dynactin subunit 4-like [K10426]
- DCTN5-p25 (127010119): dynactin subunit 5-like [K10427]
- DCTN6-p27 (127009185): dynactin subunit 6-like [K10428]
- Arp1 (126986888): beta-centractin [K16575]
- Arp10 (126988718): actin-related protein 10-like [K16576]
- cpa (126998455): F-actin-capping protein subunit alpha-like [K10364]
- cpb (126987625): F-actin-capping protein subunit beta-like [K10365]
- 127004846: bicaudal D-related protein homolog isoform X1 [K16756]
- 127004847: bicaudal D-related protein homolog isoform X1 [K16756]
- 126984615: protein Hook homolog 3-like isoform X1 [K16536]
- 126981090: tubulin alpha-2 chain-like [K07374]
- 126981091: tubulin alpha-1 chain [K07374]
- 126981999: tubulin alpha-3 chain [K07374]
- 126982115: tubulin alpha-1 chain-like isoform X1 [K07374]
- 126982304: tubulin alpha-1C chain-like isoform X1 [K07374]
- 126983744: tubulin alpha-3 chain-like [K07374]
- 126983745: tubulin alpha chain-like [K07374]
- 126985419: tubulin alpha-8 chain-like [K07374]
- 126988192: tubulin alpha-4 chain-like isoform X1 [K07374]
- 126995429: tubulin alpha-4 chain-like [K07374]
- 127000013: tubulin alpha-1A chain isoform X1 [K07374]
- 127000214: tubulin alpha chain-like [K07374]
- 127001295: tubulin alpha-1 chain [K07374]
- 127001927: tubulin alpha-1 chain-like [K07374]
- 127002061: tubulin alpha-1 chain-like [K07374]
- 127002836: tubulin alpha-1 chain-like [K07374]
- 127006242: tubulin alpha-3 chain-like [K07374]
- 127006332: tubulin alpha-1D chain [K07374]
- 127009302: tubulin alpha-1 chain-like [K07374]
- 126980598: tubulin beta chain-like [K07375]
- 126981446: tubulin beta chain-like [K07375]
- 126982567: tubulin beta-1 chain [K07375]
- 126982720: tubulin beta-2 chain isoform X1 [K07375]
- 126983676: tubulin beta chain-like [K07375]
- 126983861: tubulin beta chain-like [K07375]
- 126993592: tubulin beta chain-like isoform X1 [K07375]
- 126995918: tubulin beta chain [K07375]
- 127001395: tubulin beta chain-like [K07375]
- 127007079: tubulin beta chain-like [K07375]
- 126998099: tubulin gamma-1 chain [K10389]
- 126980300: kinesin heavy chain-like isoform X1 [K10396; EC 5.6.1.3]
- 126994959: kinesin heavy chain-like isoform X1 [K10396; EC 5.6.1.3]
- Klc (127006152): kinesin light chain-like isoform X1 [K10407]
- Klp64D (126980364): kinesin-like protein KIF3A [K10394]
- 127003591: LOW QUALITY PROTEIN: kinesin-II 95 kDa subunit-like [K20196]
- Kap3 (126984053): kinesin-associated protein 3-like isoform X1 [K25388]
- 126980369: osmotic avoidance abnormal protein 3-like isoform X1 [K20198]
- unc-104 (127002141): kinesin-like protein unc-104 isoform X1 [K10392]
- Khc-73 (127004218): kinesin-like protein KIF13A isoform X1 [K17914]
- 127002843: kinesin-like protein KIF14 [K17915]
- Klp98A (127009469): kinesin-like protein KIF16B [K17916]
- 126988724: chromosome-associated kinesin KIF4-like [K10395]
- 126991883: kinesin-like protein KIF21A isoform X1 [K24185]
- 127008055: LOW QUALITY PROTEIN: kinesin-like protein KIF21A [K24185]
- Klp61F (126981641): kinesin-like protein KIF11-B [K10398]
- 126983029: kinesin-like protein KIF20B isoform X1 [K10402]
- 126981774: kinesin-like protein KIF23 isoform X1 [K17387]
- 126983086: kinesin-like protein KIF19 isoform X1 [K26157]
- 126985150: uncharacterized protein LOC126985150 isoform X1 [K10404]
- Klp10A (127008353): kinesin-like protein KIF2A isoform X1 [K10393]
- 126981937: carboxy-terminal kinesin 2-like [K10405; EC 5.6.1.4]
- 126988328: unconventional myosin-Ia-like [K10356]
- 127005012: unconventional myosin-Ie-like isoform X1 [K10356]
- Myo31DF (127007641): unconventional myosin ID-like [K10356]
- ninaC (126982240): neither inactivation nor afterpotential protein C-like isoform X1 [K08834; EC 2.7.11.1]
- 127004672: myosin-IIIb-like isoform X1 [K08834; EC 2.7.11.1]
- didum (127002025): unconventional myosin-Va-like isoform X1 [K10357]
- jar (127000789): unconventional myosin-VI-like isoform X1 [K10358]
- ck (127002201): myosin-VIIa-like isoform X1 [K10359]
- 127005931: unconventional myosin-IXb-like isoform X1 [K10360]
- Myo10A (126984786): unconventional myosin-XV-like isoform X1 [K10361]
- 127007441: myosin heavy chain, muscle-like [K17751]
- 127007447: myosin heavy chain, muscle-like [K17751]
- 127007448: myosin heavy chain, muscle-like [K17751]
- 127007449: myosin heavy chain, muscle-like isoform X1 [K17751]
- 127007450: myosin heavy chain, muscle-like [K17751]
- 127007451: myosin heavy chain, muscle-like [K17751]
- 127007452: myosin heavy chain, muscle-like [K17751]
- zip (126992894): myosin heavy chain, non-muscle-like [K10352]
- 127004573: myosin heavy chain, non-muscle-like [K10352]
- 127009685: myosin-2 essential light chain-like [K12751]
- sqh (127002514): myosin regulatory light chain sqh-like [K12757]
- 126980432: actin, muscle-like [K05692]
- 126980433: actin-3, muscle-specific-like [K05692]
- 126980434: actin-3, muscle-specific-like [K05692]
- 126980435: actin-3, muscle-specific-like [K05692]
- 126980436: actin-3, muscle-specific-like [K05692]
- 126980437: actin, muscle-like [K05692]
- 126980438: actin, muscle-like [K05692]
- 126980439: actin, muscle-like [K05692]
- 126980440: actin, muscle-type A2-like [K05692]
- 126980442: actin, muscle-like [K05692]
- 126980445: actin, muscle-like [K05692]
- 126980446: actin-57B-like [K05692]
- 126980447: actin, muscle-like [K05692]
- 126980448: actin, muscle-like [K05692]
- 126980449: actin, muscle-like [K05692]
- 126980452: actin, muscle-like [K05692]
- 126980453: uncharacterized protein LOC126980453 [K05692]
- 126980454: actin-57B-like [K05692]
- 126986828: actin, clone 403 [K05692]
- 126986830: actin, clone 403-like [K05692]
- 126986832: actin, clone 403-like [K05692]
- 126987017: actin-3-like [K05692]
- 126987018: actin-2-like [K05692]
- 126992545: actin-3, muscle-specific-like [K05692]
- 126992547: actin, muscle-like isoform X1 [K05692]
- 126992549: actin-57B-like [K05692]
- 126992550: actin, muscle-like [K05692]
- 126992551: actin, muscle-like [K05692]
- 126992552: actin-57B-like [K05692]
- 126992556: actin-3, muscle-specific-like [K05692]
- TpnT (126984744): troponin T, skeletal muscle-like isoform X1 [K12046]
- Tm1 (126985628): tropomyosin [K10373]
